Pathway: Glycerophospholipid metabolism - Pseudidiomarina andamanensis
KEGG pathway panm00564
Organism: Pseudidiomarina andamanensis (Prokaryotes > Bacteria > other Gammaproteobacteria > Pseudidiomarina)
Derived from the reference map by orthology, which does not show that the pathway is active here.
Only part of this genome's gene assignments is listed here.
Class: Metabolism > Lipid metabolism

Phosphatidylethanolamine (PE) biosynthesis, PA => PS => PE (module M00093, complete in this genome)
(1) Phosphatidate => CDP-diacylglycerol. Reaction R01799.
(2) CDP-diacylglycerol => Phosphatidylserine. CDP-diacylglycerol + L-Serine <=> CMP + Phosphatidylserine (R01800, EC 2.7.8.8). Catalysed by CDP-diacylglycerol---serine O-phosphatidyltransferase: pssA (D3795_05890).
(3) Phosphatidylserine => Phosphatidylethanolamine. Phosphatidylserine <=> Phosphatidylethanolamine + CO2 (R02055, EC 4.1.1.65). Catalysed by phosphatidylserine decarboxylase: psd (D3795_07080).

Further reactions
* 1,2-Diacyl-sn-glycerol => Phosphatidate. ATP + 1,2-Diacyl-sn-glycerol <=> ADP + Phosphatidate (R02240, EC 2.7.1.107). Catalysed by diacylglycerol kinase (ATP): D3795_04450.
* sn-Glycero-3-phosphocholine => sn-Glycerol 3-phosphate + Choline. sn-Glycero-3-phosphocholine + H2O <=> Choline + sn-Glycerol 3-phosphate (R01030, EC 3.1.4.46). Catalysed by glycerophosphoryl diester phosphodiesterase: D3795_06450.
* sn-Glycerol 3-phosphate => 1-Acyl-sn-glycerol 3-phosphate. sn-Glycerol 3-phosphate + Acyl-CoA <=> 1-Acyl-sn-glycerol 3-phosphate + CoA (R00851, EC 2.3.1.15). Catalysed by glycerol-3-phosphate O-acyltransferase: plsB (D3795_09990).
* sn-Glycerol 3-phosphate => 1-Acyl-sn-glycerol 3-phosphate. Acyl phosphate + sn-Glycerol 3-phosphate <=> 1-Acyl-sn-glycerol 3-phosphate + Orthophosphate (R12241, EC 2.3.1.275). Catalysed by acyl phosphate:glycerol-3-phosphate acyltransferase: plsY (D3795_05365).
* sn-Glycero-3-phosphoethanolamine => Ethanolamine + sn-Glycerol 3-phosphate. sn-Glycero-3-phosphoethanolamine + H2O <=> Ethanolamine + sn-Glycerol 3-phosphate (R01470, EC 3.1.4.46). Catalysed by glycerophosphoryl diester phosphodiesterase: D3795_06450.
* CDP-diacylglycerol => Phosphatidylglycerophosphate. CDP-diacylglycerol + sn-Glycerol 3-phosphate <=> CMP + Phosphatidylglycerophosphate (R01801, EC 2.7.8.5). Catalysed by CDP-diacylglycerol---glycerol-3-phosphate 3-phosphatidyltransferase: pgsA (D3795_03160).

Modules complete in this genome
* Phosphatidylethanolamine (PE) biosynthesis, PA => PS => PE (M00093)
